Isopentenyl diphosphate biosynthesis via DXP pathway in Engelhardtia mirabilis

Class: Isoprenoid biosynthesis. Proteins placed by automatic annotation (unreviewed entries).

Sub-pathway: isopentenyl diphosphate from 1-deoxy-D-xylulose 5-phosphate
Step 1 of 6: 1-deoxy-D-xylulose-5-phosphate reductoisomerase (EC 1.1.1.267). Genes: dxr (Pla133_26460, A0A518BKQ7)
  2-C-methyl-D-erythritol 4-phosphate + NADP(+) = 1-deoxy-D-xylulose 5-phosphate + NADPH + H(+) [RHEA:13717]
Step 2 of 6: 2-C-methyl-D-erythritol 4-phosphate cytidylyltransferase (EC 2.7.7.60). Genes: ispD (Pla133_13650, A0A518BH34)
  2-C-methyl-D-erythritol 4-phosphate + CTP + H(+) = 4-CDP-2-C-methyl-D-erythritol + diphosphate [RHEA:13429]
Step 3 of 6: 4-(cytidine 5'-diphospho)-2-C-methyl-D-erythritol kinase (EC 2.7.1.148). Genes: ispE (Pla133_33130, A0A518BMK9)
  4-CDP-2-C-methyl-D-erythritol + ATP = 4-CDP-2-C-methyl-D-erythritol 2-phosphate + ADP + H(+) [RHEA:18437]
Step 4 of 6: 2-C-methyl-D-erythritol 2,4-cyclodiphosphate synthase (EC 4.6.1.12). Genes: ispF (Pla133_13640, A0A518BH40)
  4-CDP-2-C-methyl-D-erythritol 2-phosphate = 2-C-methyl-D-erythritol 2,4-cyclic diphosphate + CMP [RHEA:23864]
Step 5 of 6: (E)-4-hydroxy-3-methylbut-2-enyl-diphosphate synthase (flavodoxin) (EC 1.17.7.3). Genes: ispG (Pla133_51620, A0A518BSU3)
  (2E)-4-hydroxy-3-methylbut-2-enyl diphosphate + oxidized [flavodoxin] + H2O + 2 H(+) = 2-C-methyl-D-erythritol 2,4-cyclic diphosphate + reduced [flavodoxin] [RHEA:43604]
Step 6 of 6: 4-hydroxy-3-methylbut-2-enyl diphosphate reductase (EC 1.17.7.4). Genes: ispH (Pla133_49850, A0A518BSB1)
  dimethylallyl diphosphate + 2 oxidized [2Fe-2S]-[ferredoxin] + H2O = (2E)-4-hydroxy-3-methylbut-2-enyl diphosphate + 2 reduced [2Fe-2S]-[ferredoxin] + 2 H(+) [RHEA:24825]
  isopentenyl diphosphate + 2 oxidized [2Fe-2S]-[ferredoxin] + H2O = (2E)-4-hydroxy-3-methylbut-2-enyl diphosphate + 2 reduced [2Fe-2S]-[ferredoxin] + 2 H(+) [RHEA:24488]
